# Glycolysis / Gluconeogenesis - Edwardsiella sp. LADL05-105
KEGG pathway edl00010
Organism: Edwardsiella sp. LADL05-105 (Prokaryotes > Bacteria > Enterobacteria > Edwardsiella)
The steps and any description are KEGG's general ones. This genome's genes are matched to them by orthology.
Class: Metabolism > Carbohydrate metabolism

Glycolysis is the process of converting glucose into pyruvate and generating small amounts of ATP (energy) and NADH (reducing power). It is a central pathway that produces important precursor metabolites: six-carbon compounds of glucose-6P and fructose-6P and three-carbon compounds of glycerone-P, glyceraldehyde-3P, glycerate-3P, phosphoenolpyruvate, and pyruvate. Acetyl-CoA, another important precursor metabolite, is produced by oxidative decarboxylation of pyruvate. When the enzyme genes of this pathway are examined in completely sequenced genomes, the reaction steps of three-carbon compounds from glycerone-P to pyruvate form a conserved core module, which is found in almost all organisms and which sometimes contains operon structures in bacterial genomes. Gluconeogenesis is a synthesis pathway of glucose from noncarbohydrate precursors. It is essentially a reversal of glycolysis with minor variations of alternative paths.

Glycolysis (Embden-Meyerhof pathway), glucose => pyruvate (module M00001, complete in this genome)
(1) alpha-D-Glucose => alpha-D-Glucose 6-phosphate. ATP + alpha-D-Glucose <=> ADP + alpha-D-Glucose 6-phosphate (R01786, EC 2.7.1.2). Catalysed by glucokinase: glk (AAZ33_04280), glk (AAZ33_05985).
(2) alpha-D-Glucose 6-phosphate <=> D-Fructose 6-phosphate (R13199, EC 5.3.1.9). Catalysed by glucose-6-phosphate isomerase: pgi (AAZ33_00950).
(3) D-Fructose 6-phosphate => D-Fructose 1,6-bisphosphate. ATP + D-Fructose 6-phosphate <=> ADP + D-Fructose 1,6-bisphosphate (R00756, EC 2.7.1.11). Catalysed by 6-phosphofructokinase 1: pfkA (AAZ33_17865); 6-phosphofructokinase 2: pfkB (AAZ33_09310).
(4) D-Fructose 1,6-bisphosphate <=> Glycerone phosphate + D-Glyceraldehyde 3-phosphate (R01068, EC 4.1.2.13). Catalysed by fructose-bisphosphate aldolase, class II: fbaA (AAZ33_15690).
(5) Glycerone phosphate <=> D-Glyceraldehyde 3-phosphate. D-Glyceraldehyde 3-phosphate <=> Glycerone phosphate (R01015, EC 5.3.1.1). Catalysed by triosephosphate isomerase (TIM): tpiA (AAZ33_17860).
(6) D-Glyceraldehyde 3-phosphate <=> 3-Phospho-D-glyceroyl phosphate. D-Glyceraldehyde 3-phosphate + Orthophosphate + NAD+ <=> 3-Phospho-D-glyceroyl phosphate + NADH + H+ (R01061, EC 1.2.1.12). Catalysed by glyceraldehyde 3-phosphate dehydrogenase (phosphorylating): gapA (AAZ33_07710).
(7) 3-Phospho-D-glyceroyl phosphate <=> 3-Phospho-D-glycerate. ATP + 3-Phospho-D-glycerate <=> ADP + 3-Phospho-D-glyceroyl phosphate (R01512, EC 2.7.2.3). Catalysed by phosphoglycerate kinase: pgk (AAZ33_15695).
(8) 3-Phospho-D-glycerate <=> 2-Phospho-D-glycerate. 2-Phospho-D-glycerate <=> 3-Phospho-D-glycerate (R01518, EC 5.4.2.11, 5.4.2.12). Catalysed by 2,3-bisphosphoglycerate-dependent phosphoglycerate mutase: gpmA (AAZ33_13560); 2,3-bisphosphoglycerate-independent phosphoglycerate mutase: gpmM (AAZ33_17920); 2,3-bisphosphoglycerate-dependent phosphoglycerate mutase: gpmB (AAZ33_02565).
(9) 2-Phospho-D-glycerate <=> Phosphoenolpyruvate. 2-Phospho-D-glycerate <=> Phosphoenolpyruvate + H2O (R00658, EC 4.2.1.11). Catalysed by enolase 1/2/3: eno (AAZ33_14310), eno (AAZ33_12135).
(10) Phosphoenolpyruvate => Pyruvate. ATP + Pyruvate <=> ADP + Phosphoenolpyruvate (R00200, EC 2.7.1.40). Catalysed by pyruvate kinase: pykF (AAZ33_09420), pyk (AAZ33_07525).

Gluconeogenesis, oxaloacetate => fructose-6P (module M00003, complete in this genome)
(1) Oxaloacetate => Phosphoenolpyruvate. ATP + Oxaloacetate <=> ADP + Phosphoenolpyruvate + CO2 (R00341, EC 4.1.1.49). Catalysed by phosphoenolpyruvate carboxykinase (ATP): pckA (AAZ33_17115).
(2) Phosphoenolpyruvate <=> 2-Phospho-D-glycerate. Reaction R00658 (eno), as in step 9 of module M00001.
(3) 2-Phospho-D-glycerate <=> 3-Phospho-D-glycerate. Reaction R01518 (gpmA, gpmM, gpmB), as in step 8 of module M00001.
(4) 3-Phospho-D-glycerate <=> 3-Phospho-D-glyceroyl phosphate. Reaction R01512 (pgk), as in step 7 of module M00001.
(5) 3-Phospho-D-glyceroyl phosphate <=> D-Glyceraldehyde 3-phosphate. Reaction R01061 (gapA), as in step 6 of module M00001.
(6) D-Glyceraldehyde 3-phosphate <=> Glycerone phosphate. Reaction R01015 (tpiA), as in step 5 of module M00001.
(7) Glycerone phosphate + D-Glyceraldehyde 3-phosphate <=> D-Fructose 1,6-bisphosphate. Reaction R01068 (fbaA), as in step 4 of module M00001.
(8) D-Fructose 1,6-bisphosphate => D-Fructose 6-phosphate. D-Fructose 1,6-bisphosphate + H2O <=> D-Fructose 6-phosphate + Orthophosphate (R00762, EC 3.1.3.11). Catalysed by fructose-1,6-bisphosphatase II: glpX (AAZ33_17830); fructose-1,6-bisphosphatase I: fbp (AAZ33_01750).

Pyruvate oxidation, pyruvate => acetyl-CoA (module M00307, complete in this genome)
(1) Pyruvate + Thiamin diphosphate => 2-(alpha-Hydroxyethyl)thiamine diphosphate. Pyruvate + Thiamin diphosphate <=> 2-(alpha-Hydroxyethyl)thiamine diphosphate + CO2 (R00014, EC 1.2.4.1). Catalysed by pyruvate dehydrogenase E1 component: aceE (AAZ33_03130).
(2) 2-(alpha-Hydroxyethyl)thiamine diphosphate + Enzyme N6-(lipoyl)lysine <=> [Dihydrolipoyllysine-residue acetyltransferase] S-acetyldihydrolipoyllysine + Thiamin diphosphate (R03270, EC 1.2.4.1). Catalysed by pyruvate dehydrogenase E1 component: aceE.
(3) [Dihydrolipoyllysine-residue acetyltransferase] S-acetyldihydrolipoyllysine <=> Acetyl-CoA + Enzyme N6-(dihydrolipoyl)lysine. Acetyl-CoA + Enzyme N6-(dihydrolipoyl)lysine <=> CoA + [Dihydrolipoyllysine-residue acetyltransferase] S-acetyldihydrolipoyllysine (R02569, EC 2.3.1.12). Catalysed by pyruvate dehydrogenase E2 component (dihydrolipoyllysine-residue acetyltransferase): aceF (AAZ33_03135).
* Alternative to steps 1-3: Pyruvate => Acetyl-CoA. Pyruvate + CoA + NAD+ <=> Acetyl-CoA + CO2 + NADH + H+ (R00209, EC 1.2.1.104). Catalysed by pyruvate dehydrogenase E1 component: aceE; dihydrolipoyl dehydrogenase: AAZ33_18040, lpdA (AAZ33_03140); pyruvate dehydrogenase E2 component (dihydrolipoyllysine-residue acetyltransferase): aceF. Alternatively: 2 Reduced ferredoxin + Acetyl-CoA + CO2 + 2 H+ <=> 2 Oxidized ferredoxin + Pyruvate + CoA (R01196, EC 1.2.7.1). Catalysed by pyruvate-ferredoxin/flavodoxin oxidoreductase: nifJ (AAZ33_09115), nifJ (AAZ33_13220). Alternatively: Pyruvate + CoA + Oxidized flavodoxin <=> Acetyl-CoA + CO2 + Reduced flavodoxin (R10866, EC 1.2.8.1). Catalysed by pyruvate-ferredoxin/flavodoxin oxidoreductase: nifJ.
(4) Enzyme N6-(dihydrolipoyl)lysine <=> Enzyme N6-(lipoyl)lysine. Enzyme N6-(dihydrolipoyl)lysine + NAD+ <=> Enzyme N6-(lipoyl)lysine + NADH + H+ (R07618, EC 1.8.1.4). Catalysed by dihydrolipoyl dehydrogenase: AAZ33_18040, lpdA.

Further reactions
* alpha-D-Glucose <=> beta-D-Glucose (R01602, EC 5.1.3.3). Catalysed by aldose 1-epimerase: AAZ33_01385, galM (AAZ33_13550), AAZ33_13475.
* beta-D-Glucose => beta-D-Glucose 6-phosphate. ATP + beta-D-Glucose <=> ADP + beta-D-Glucose 6-phosphate (R01600, EC 2.7.1.2). Catalysed by glucokinase: glk.
* alpha-D-Glucose 6-phosphate <=> beta-D-Glucose 6-phosphate (R02739, EC 5.1.3.15, 5.3.1.9). Catalysed by glucose-6-phosphate 1-epimerase: AAZ33_07705; glucose-6-phosphate isomerase: pgi.
* alpha-D-Glucose 6-phosphate <=> beta-D-Fructose 6-phosphate (R02740, EC 5.3.1.9). Catalysed by glucose-6-phosphate isomerase: pgi.
* Pyruvate <=> Phosphoenolpyruvate. ATP + Pyruvate + H2O <=> AMP + Phosphoenolpyruvate + Orthophosphate (R00199, EC 2.7.9.2). Catalysed by pyruvate, water dikinase: ppsA (AAZ33_09160).
* Acetate => Acetyl-CoA. ATP + Acetate + CoA <=> AMP + Diphosphate + Acetyl-CoA (R00235, EC 6.2.1.1). Catalysed by acetyl-CoA synthetase: acs (AAZ33_00885).
* Ethanol <=> Acetaldehyde. Ethanol + NAD+ <=> Acetaldehyde + NADH + H+ (R00754, EC 1.1.1.1). Catalysed by acetaldehyde dehydrogenase / alcohol dehydrogenase: adhE (AAZ33_07820); alcohol dehydrogenase: yiaY (AAZ33_03645).
* D-Glucose 1-phosphate => alpha-D-Glucose. D-Glucose 1-phosphate + H2O <=> alpha-D-Glucose + Orthophosphate (R00947, EC 3.1.3.10). Catalysed by glucose-1-phosphatase: agp (AAZ33_09045); glucose-1-phosphatase: yihX (AAZ33_18105).
* D-Glucose 1-phosphate <=> alpha-D-Glucose 6-phosphate (R00959, EC 5.4.2.2). Catalysed by phosphoglucomutase: pgm (AAZ33_13775).
* D-Glucose => alpha-D-Glucose 6-phosphate. Protein N(pi)-phospho-L-histidine + D-Glucose <=> Protein histidine + alpha-D-Glucose 6-phosphate (R02738, EC 2.7.1.199). Catalysed by sugar PTS system EIIA component: crr (AAZ33_05870); glucose PTS system EIICB or EIICBA component: ptsG (AAZ33_11085); maltose/glucose PTS system EIICB component: AAZ33_14780.
* Salicin => Salicin 6-phosphate. Protein N(pi)-phospho-L-histidine + Salicin <=> Protein histidine + Salicin 6-phosphate (R04394, EC 2.7.1.-). Catalysed by sugar PTS system EIIA component: crr.
* Arbutin => Arbutin 6-phosphate. Protein N(pi)-phospho-L-histidine + Arbutin <=> Protein histidine + Arbutin 6-phosphate (R05132, EC 2.7.1.-). Catalysed by sugar PTS system EIIA component: crr.

Compounds on the reference map, across all species
Pyruvate; Acetyl-CoA; D-Glucose; Acetate; Oxaloacetate; Thiamin diphosphate; Phosphoenolpyruvate; Acetaldehyde; D-Fructose 6-phosphate; D-Glucose 1-phosphate; Glycerone phosphate; D-Glyceraldehyde 3-phosphate; (S)-Lactate; 3-Phospho-D-glycerate; beta-D-Glucose; 3-Phospho-D-glyceroyl phosphate; alpha-D-Glucose; D-Fructose 1,6-bisphosphate; Ethanol; 2-Phospho-D-glycerate; alpha-D-Glucose 6-phosphate; 2,3-Bisphospho-D-glycerate; beta-D-Glucose 6-phosphate; Salicin; 2-(alpha-Hydroxyethyl)thiamine diphosphate; Arbutin; Arbutin 6-phosphate; Salicin 6-phosphate; Enzyme N6-(lipoyl)lysine; Enzyme N6-(dihydrolipoyl)lysine; [Dihydrolipoyllysine-residue acetyltransferase] S-acetyldihydrolipoyllysine

Modules complete in this genome
* Glycolysis, core module involving three-carbon compounds (M00002)
* Gluconeogenesis, oxaloacetate => fructose-6P (M00003)
* Glycolysis (Embden-Meyerhof pathway), glucose => pyruvate (M00001)
* Pyruvate oxidation, pyruvate => acetyl-CoA (M00307)

Related pathways
* Citrate cycle (TCA cycle); Pentose phosphate pathway; Starch and sucrose metabolism; Pyruvate metabolism; Propanoate metabolism; Carbon fixation by Calvin cycle
